Pathway: testosterone biosynthetic pathway
Species: Sus scrofa
Database: Rat Genome Database Pathway Ontology annotations
Description: Those metabolic reactions involved in the synthesis of testosterone, a C19-steroid hormone secreted primarily in the testes and ovaries and to a lesser extend by the adrenal glands.
Identifier: PW:0000778
Parent terms: is a C19-steroid hormone biosynthetic pathway
Evidence codes: ISO sequence orthology

Genes annotated directly (13):
- CYP11A1 (cytochrome P450 family 11 subfamily A member 1): ISO PMID:18821018
- SRD5A1 (steroid 5 alpha-reductase 1): ISO PMID:18821018
- HSD3B1 (hydroxy-delta-5-steroid dehydrogenase, 3 beta- and steroid delta-isomerase 1): ISO PMID:15583024
- CYP17A1 (cytochrome P450 family 17 subfamily A member 1): ISO PMID:18821018
- SULT2A1 (sulfotransferase family 2A member 1): ISO PMID:18821018
- FDX1 (ferredoxin 1): ISO PMID:18821018
- STS (steroid sulfatase): ISO PMID:21693170
- FDXR (ferredoxin reductase): ISO PMID:18821018
- HSD17B3 (hydroxysteroid 17-beta dehydrogenase 3): ISO PMID:18821018
- STAR (steroidogenic acute regulatory protein): ISO PMID:18821018
- HSD17B2 (hydroxysteroid 17-beta dehydrogenase 2): ISO PMID:15583024
- SRD5A2 (steroid 5 alpha-reductase 2): ISO PMID:18821018
- POR (cytochrome p450 oxidoreductase): ISO PMID:18821018
